DTTP biosynthesis in Labrus bergylta

Class: Pyrimidine metabolism. Proteins placed by automatic annotation (unreviewed entries).

Member: thymidylate synthase (EC 2.1.1.45). Genes: ENSLBEG00000016708.1 (A0A3Q3MN37)
  dUMP + (6R)-5,10-methylene-5,6,7,8-tetrahydrofolate = 7,8-dihydrofolate + dTMP [RHEA:12104]
